Carbohydrate-active enzymes of one genome, by CAZy family (locus or protein name [GenBank protein]).
Glycoside Hydrolases (GH) in 47 proteins; GlycosylTransferases (GT) in 33 proteins; Polysaccharide Lyases (PL) in 9 proteins; Carbohydrate Esterases (CE) in 3 proteins; Carbohydrate-Binding Modules (CBM) in 11 proteins

GH2 (7): Htur_4671 [ADB63454.1]; Htur_3122 [ADB61987.1]; Htur_3896 [ADB62754.1]; Htur_3903 [ADB62761.1]; Htur_4208 [ADB63029.1]; Htur_4492 [ADB63303.1]; Htur_3909 (fragment) [ADB62765.1]
GH3 (2): Htur_2157 [ADB61039.1]; Htur_2399 [ADB61277.1]
GH4 (4): Htur_3895 [ADB62753.1]; Htur_4484 [ADB63295.1]; Htur_4649 [ADB63434.1]; Htur_4787 [ADB63559.1]
GH5 (1): Htur_4673 [ADB63456.1]
GH5+CBM35 (1): Htur_4674 [ADB63457.1]
GH5+CBM9 (1): Htur_2510 [ADB61387.1]
GH10 (1): Htur_2172 [ADB61053.1]
GH13 (2): Htur_2652 [ADB61528.1]; Htur_2110 (possible fragment) [ADB60993.1]
GH15 (2): Htur_2647 [ADB61523.1]; Htur_2741 [ADB61614.1]
GH18 (1): Htur_2175 [ADB61056.1]
GH27 (1): Htur_4675 [ADB63458.1]
GH28 (1): Htur_4790 [ADB63562.1]
GH31 (1): Htur_4015 [ADB62861.1]
GH32 (3): Htur_4088 [ADB62922.1]; Htur_4655 [ADB63440.1]; Htur_4094 [ADB62928.1]
GH32+GH32+CBM13 (1): Htur_4084 [ADB62918.1]
GH42 (1): Htur_3892 [ADB62750.1]
GH43 (1): Htur_2076 [ADB60959.1]
GH43+CBM13 (2): Htur_4496 [ADB63307.1]; Htur_4504 [ADB63315.1]
GH51 (3): Htur_4470 [ADB63281.1]; Htur_4460 [ADB63271.1]; Htur_4495 [ADB63306.1]
GH68 (1): Htur_4097 [ADB62931.1]
GH78 (1): Htur_3899 [ADB62757.1]
GH93 (2): Htur_4486 [ADB63297.1]; Htur_4493 [ADB63304.1]
GH97 (1): Htur_3876 [ADB62734.1]
GH97+CBM35+GH97 (1): Htur_1460 [ADB60346.1]
GH105 (1): Htur_4685 [ADB63463.1]
GH115 (1): Htur_3905 [ADB62762.1]
GH127 (1): Htur_4474 [ADB63285.1]
GH154 (1): Htur_3902 [ADB62760.1]
GH178 (1): Htur_0771 [ADB59667.1]
GT2 (15): Htur_1230 [ADB60121.1]; Htur_0804 [ADB59700.1]; Htur_1129 [ADB60021.1]; Htur_1306 [ADB60196.1]; Htur_2495 [ADB61372.1]; Htur_2780 [ADB61653.1]; Htur_2956 [ADB61824.1]; Htur_2981 [ADB61849.1]; Htur_5183 [ADB63814.1]; Htur_1124 (short fragment) [ADB60016.1]; Htur_1130 [ADB60022.1]; Htur_2111 [ADB60994.1]; Htur_2170 [ADB61051.1]; Htur_3115 [ADB61980.1]; Htur_3863 [ADB62722.1]
GT4 (14): Htur_0701 [ADB59598.1]; Htur_0773 [ADB59669.1]; Htur_1139 [ADB60031.1]; Htur_2954 [ADB61822.1]; Htur_3186 [ADB62051.1]; Htur_3516 [ADB62378.1]; Htur_3517 [ADB62379.1]; Htur_4578 [ADB63370.1]; Htur_5261 [ADB63892.1]; Htur_1231 [ADB60122.1]; Htur_2955 [ADB61823.1]; Htur_2979 [ADB61847.1]; Htur_2980 [ADB61848.1]; Htur_5249 [ADB63880.1]
GT20 (1): Htur_5220 [ADB63851.1]
GT66 (1): Htur_2957 [ADB61825.1]
GT81 (1): Htur_1287 [ADB60177.1]
GTnc (1): Htur_2949 [ADB61817.1]
PL1 (1): Htur_4785 [ADB63557.1]
PL1+CBM13 (1): Htur_4440 [ADB63251.1]
PL2 (1): Htur_4786 [ADB63558.1]
PL11 (2): Htur_3890 [ADB62748.1]; Htur_3891 [ADB62749.1]
PL22 (1): Htur_3901 [ADB62759.1]
PL33 (1): Htur_3868 [ADB62727.1]
CE8 (2): Htur_3049 [ADB61916.1]; Htur_4438 [ADB63249.1]
CE12 (1): Htur_4445 [ADB63256.1]
CBM13 (1): Htur_3906 [ADB62763.1]
CBM108+PL1 (2): Htur_4789 [ADB63561.1]; Htur_4783 [ADB63555.1]
CBMnc (1): Htur_3900 [ADB62758.1]

Together, these records describe Haloterrigena turkmenica DSM 5511.